GPR150: predicted functional interactions
Reactome functional interaction network. Organism: Homo sapiens.

GPR150 has a predicted functional interaction (classifier score) with GPR141 (0.89), GPR142 (0.89), GPR20 (0.89), GPR32 (0.89), GPR63 (0.89), MRGPRX4 (0.89), OR6M1 (0.89), OXGR1 (0.89).